Aminobenzoate degradation in Psychrobacter sp. (strain PRwf-1)
Subsystem of Path2Models BMID000000141787, a genome-scale metabolic model of Psychrobacter sp. (strain PRwf-1). It holds 3 reactions and 7 genes.
The model assigns no subsystems; reactions are grouped by the KEGG pathway of their KEGG reaction, so a group may be only a fragment of its pathway. Arrows are two-way because the pipeline did not curate directions.

1. (S)-3-Hydroxybutanoyl-CoA hydro-lyase (MNXR1863_i), EC 4.2.1.-, 4.2.1.116, 4.2.1.17, 4.2.1.55
   H2O + crotonoyl-CoA(4-) <=> (S)-3-hydroxybutanoyl-CoA(4-)  (intracellular)
   Genes: PsycPRwf_1185 or PsycPRwf_2100 or MetaCyc_GHZF_303_MONOMER or MetaCyc_GHZF_921_MONOMER or MetaCyc_GHZF_1102_MONOMER or MetaCyc_GHZF_2114_MONOMER

2. benzoylformate carboxy-lyase (benzaldehyde-forming) (MNXR7078_i), EC 4.1.1.7
   H(+) + phenylglyoxylate <=> CO(2) + benzaldehyde  (intracellular)
   Genes: PsycPRwf_0743

3. 4-Hydroxybenzoylformate carboxy-lyase (MNXR15111_i), EC 4.1.1.7
   H(+) + 4-hydroxyphenylglyoxylate <=> CO(2) + 4-hydroxybenzaldehyde  (intracellular)
   Genes: PsycPRwf_0743

Genes: PsycPRwf_1185, PsycPRwf_2100, MetaCyc_GHZF_303_MONOMER, MetaCyc_GHZF_921_MONOMER, MetaCyc_GHZF_1102_MONOMER, MetaCyc_GHZF_2114_MONOMER, PsycPRwf_0743